AGORA2 Escherichia coli ERR2221318: genome-scale metabolic model of Escherichia coli ERR2221318 (version 2.01)
AGORA2 reconstructs the metabolism of human-associated microbes: drafts from KBase/ModelSEED refined with the DEMETER pipeline (Heinken et al. 2023, PMID 36658342).

The model has 1889 reactions, 1520 metabolites and 864 genes. Metabolites by compartment: cytosol 1114, extracellular space 203, periplasm 203.

Subsystems (reactions, genes):
- Transport, periplasmatic: 447, 0
- Exchange/demand reaction: 219, 104
- Glycerophospholipid metabolism: 190, 31
- Fatty acid synthesis: 128, 10
- Nucleotide interconversion: 69, 48
- Cell wall biosynthesis: 36, 23
- Arginine and proline metabolism: 33, 30
- Glycolysis/gluconeogenesis: 33, 46
- Reactions with no subsystem: 31, 13
- Lipopolysaccharide biosynthesis: 30, 21
- Ubiquinone and other terpenoid-quinone biosynthesis: 28, 15
- Pentose phosphate pathway: 28, 29
- Valine, leucine, and isoleucine metabolism: 26, 22
- Citric acid cycle: 24, 31
- Pyruvate metabolism: 24, 46
- Pyrimidine synthesis: 23, 18
- Glycine, serine, alanine, and threonine metabolism: 22, 25
- Folate metabolism: 21, 16
- Starch and sucrose metabolism: 20, 14
- Methionine and cysteine metabolism: 19, 18
- Fructose and mannose metabolism: 19, 26
- Vitamin B12 metabolism: 18, 7
- Peptide metabolism: 18, 8
- NAD metabolism: 18, 20
- Glyoxylate and dicarboxylate metabolism: 17, 26
- Pentose and glucuronate interconversions: 16, 19
- Terpenoid backbone biosynthesis: 16, 9
- Purine catabolism: 15, 20
- Lysine metabolism: 15, 9
- Phenylalanine metabolism: 15, 16
- Vitamin B6 metabolism: 13, 12
- Aminosugar metabolism: 13, 13
- Purine synthesis: 13, 12
- Vitamin B2 metabolism: 13, 16
- Pyrimidine catabolism: 12, 11
- Propanoate metabolism: 11, 15
- Tryptophan metabolism: 11, 9
- CoA synthesis: 11, 10
- Histidine metabolism: 11, 9
- Galactose metabolism: 11, 14
- Fatty acid oxidation: 10, 9
- Thiamine metabolism: 10, 9
- Alanine and aspartate metabolism: 10, 10
- Butanoate metabolism: 9, 10
- Glutamate metabolism: 9, 16
- Heme synthesis: 9, 8
- Glutathione metabolism: 8, 14
- Urea cycle: 7, 8
- Biotin metabolism: 7, 9
- Sulfur metabolism: 7, 9
- Ascorbate and aldarate metabolism: 6, 4
- Unassigned: 5, 4
- Tyrosine metabolism: 4, 5
- Nucleotide salvage pathway: 4, 4
- Others: 4, 4
- Cholesterol metabolism: 4, 3
- Bile acid metabolism: 3, 0
- Tetrahydrobiopterin metabolism: 3, 2
- Plant polysaccharide degradation: 3, 1
- Inositol phosphate metabolism: 3, 1
- Nitrogen metabolism: 3, 2
- ROS detoxification: 3, 6
- Aminobenzoate degradation: 2, 2
- Beta-alanine metabolism: 2, 2
- Biosynthesis of siderophore group nonribosomal peptides: 2, 3
- Nucleotide sugar metabolism: 2, 4
- tRNA Charging: 2, 2
- Drug metabolism: 2, 0
- Carbon fixation pathways in prokaryotes: 1, 2
- Benzoate degradation: 1, 0
- Transport, extracellular: 1, 0
- Miscellaneous: 1, 1
- Squalene and cholesterol synthesis: 1, 1
- Oxidative phosphorylation: 1, 1
- Lipoate metabolism: 1, 2
- Selenoamino acid metabolism: 1, 1
- Naphthalene degradation: 1, 3